One subsystem of EMBL GEMs Stigmatella aurantiaca DW4 3 1, a genome-scale metabolic model of Stigmatella aurantiaca DW4 3 1: 5 reactions and 4 genes.
The model file names no subsystems; reactions are grouped by the subsystem or pathway that their identifiers have in BiGG, VMH, KEGG or MetaCyc, so a group may be only a fragment of its pathway.

1. DCMP deaminase, EC 3.5.4.12
   DCMP + H+ + H2O <=> DUMP + Ammonium  (cytosol)
   Genes: WP_013376293.1

2. Pyrimidine-nucleoside phosphorylase (cytosine), EC 2.4.2.2
   Cytosine + Alpha-D-Ribose 1-phosphate => Cytidine + Phosphate  (cytosol)
   Genes: WP_013377276.1

3. ITP:cytidine 5'-phosphotransferase, EC 2.7.1.48
   Cytidine + ITP => CMP + H+ + IDP  (cytosol)
   Genes: WP_002611449.1

4. Pyruvate kinase(5), EC 2.7.1.40
   H+ + IDP + Phosphoenolpyruvate => ITP + Pyruvate  (cytosol)
   Genes: WP_013377520.1

5. Uridine kinase (ITP:Uridine), EC 2.7.1.48
   ITP + Uridine => H+ + IDP + UMP  (cytosol)
   Genes: WP_002611449.1

Subsystem: Pyrimidine metabolism